L-proline degradation into L-glutamate in Thiomonas delicata

Class: Amino-acid degradation. Proteins placed by automatic annotation (unreviewed entries).

Sub-pathway: L-glutamate from L-proline
Step 2 of 2: L-glutamate gamma-semialdehyde dehydrogenase (EC 1.2.1.88); proline dehydrogenase (EC 1.5.5.2). Genes: putA (THIARS_80073, A0A238D8J4)
  L-glutamate 5-semialdehyde + NAD(+) + H2O = L-glutamate + NADH + 2 H(+) [RHEA:30235]
  L-proline + a quinone = (S)-1-pyrroline-5-carboxylate + a quinol + H(+) [RHEA:23784]
